Carbohydrate-active enzymes of one genome, by CAZy family (locus or protein name [GenBank protein]).
Glycoside Hydrolases (GH) in 61 proteins; GlycosylTransferases (GT) in 25 proteins; Carbohydrate Esterases (CE) in 9 proteins; Carbohydrate-Binding Modules (CBM) in 26 proteins

GH1
  GOM42_12650 [USQ65868.1]
GH2
  GOM42_04440 [USQ64323.1]
  GOM42_04135 [USQ64266.1]
  GOM42_07340 [USQ64875.1]
GH13
  GOM42_02405 [USQ63939.1]
  GOM42_02970 (TreC) [USQ64048.1]
GH16
  GOM42_05580 [USQ64536.1]
GH18
  GOM42_14895 [USQ66319.1]
  GOM42_14900 [USQ66320.1]
GH20
  GOM42_06135 [USQ64643.1]
  GOM42_05500 [USQ64521.1]
GH23
  GOM42_10930 [USQ65568.1]
GH25
  GOM42_02170 [USQ63895.1]
  GOM42_07570 [USQ64920.1]
GH29
  GOM42_10345 [USQ65456.1]
GH29+CBMnc
  GOM42_03575 [USQ64160.1]
GH31
  GOM42_11355 [USQ65649.1]
  GOM42_04530 [USQ64340.1]
  GOM42_12840 [USQ65897.1]
GH31+CBM32+CBM32
  GOM42_06450 [USQ64703.1]
GH32
  GOM42_08620 [USQ65125.1]
GH33
  GOM42_04900 [USQ64412.1]
GH36
  GOM42_02135 [USQ63888.1]
  GOM42_02715 [USQ63997.1]
GH38
  GOM42_04555 [USQ64345.1]
  GOM42_11375 [USQ65653.1]
  GOM42_08070 [USQ65017.1]
GH42
  GOM42_01060 [USQ63694.1]
GH65
  GOM42_05570 [USQ64534.1]
GH73
  GOM42_14725 [USQ66296.1]
  GOM42_15090 [USQ66352.1]
  GOM42_03300 [USQ64109.1]
  GOM42_07150 [USQ64840.1]
GH77
  GOM42_12835 (MalQ) [USQ65896.1]
GH84
  GOM42_04670 [USQ64368.1]
  GOM42_07400 [USQ64887.1]
GH84+CBM32
  GOM42_07165 [USQ64843.1]
  GOM42_08575 [USQ65117.1]
GH84+CBM32+CBM32
  GOM42_01180 [USQ63716.1]
GH85+CBM32
  GOM42_04380 [USQ64312.1]
  GOM42_01710 [USQ63807.1]
GH101
  GOM42_03725 [USQ64189.1]
GH112
  GOM42_03025 (GnpA) [USQ64059.1]
GH123
  GOM42_07335 [USQ64874.1]
GH125
  GOM42_02445 [USQ63947.1]
GH126
  GOM42_10925 [USQ65567.1]
GH133
  GOM42_12825 [USQ65894.1]
GH190
  GOM42_14020 [USQ66113.1]
GHnc
  GOM42_00290 [USQ63561.1]
  GOM42_08220 [USQ65047.1]
GT2
  GOM42_03285 [USQ64106.1]
  GOM42_02230 [USQ63906.1]
  GOM42_03255 [USQ64100.1]
  GOM42_11330 [USQ65644.1]
  GOM42_03865 [USQ64215.1]
GT4
  GOM42_02660 [USQ63987.1]
  GOM42_02640 [USQ63983.1]
  GOM42_12100 [USQ65785.1]
  GOM42_12120 [USQ65789.1]
GT5
  GOM42_00515 (GlgA) [USQ63595.1]
GT26
  GOM42_10320 [USQ65452.1]
  GOM42_02635 [USQ63982.1]
GT28
  GOM42_11290 [USQ65636.1]
  GOM42_12035 [USQ66278.1]
  GOM42_03840 [USQ64210.1]
GT35
  GOM42_00520 (GlgP) [USQ63596.1]
  GOM42_12830 (GlgP) [USQ65895.1]
GT51
  GOM42_10785 [USQ65540.1]
GT119
  GOM42_10260 (SpovE) [USQ65441.1]
  GOM42_11645 (RodA) [USQ65705.1]
  GOM42_01970 [USQ63859.1]
GTnc
  GOM42_01630 [USQ63792.1]
  GOM42_01620 [USQ63790.1]
  GOM42_01615 [USQ63789.1]
  GOM42_10315 [USQ65451.1]
CE4
  GOM42_10305 (PdaA) [USQ65449.1]
  GOM42_09010 [USQ65201.1]
  GOM42_08715 [USQ65143.1]
  GOM42_10530 (PdaB) [USQ65489.1]
  GOM42_04420 [USQ64320.1]
  GOM42_08495 [USQ65101.1]
  GOM42_08360 [USQ65075.1]
CE7
  GOM42_08940 [USQ65188.1]
CE9
  GOM42_11855 (NagA) [USQ65744.1]
CBM13
  GOM42_14925 [USQ66322.1]
CBM32+CBM32+CBM32+CBM51+CBM51
  GOM42_14845 [USQ66312.1]
CBM32+CBM32+CBM51+CBM51
  GOM42_07405 [USQ64888.1]
CBM32+CBM32+GH20+CBM32
  GOM42_07805 [USQ64966.1]
CBM32+CBM40+GH33
  GOM42_02925 [USQ64039.1]
CBM32+GH89+CBM32+CBM32+CBM32+CBM32+CBM32
  GOM42_04605 [USQ64355.1]
CBM34+GH13
  GOM42_04315 [USQ64301.1]
  GOM42_00525 [USQ63597.1]
CBM40+GH33
  GOM42_03895 [USQ64221.1]
CBM41+CBM48+GH13+CBM41+GH13
  GOM42_05425 (PulA) [USQ64506.1]
CBM48+GH13
  GOM42_08905 (GlgB) [USQ65181.1]
  GOM42_08900 (PulA) [USQ65180.1]
  GOM42_00510 (GlgB) [USQ63594.1]
  GOM42_08720 (PulA) [USQ65144.1]
CBM50
  GOM42_12080 [USQ65781.1]

This is Clostridium sp. 16K-1-R1.